A KEGG organism pathway
Organism: Bradyrhizobium lupini (Prokaryotes > Bacteria > Alphaproteobacteria > Bradyrhizobium)
Derived from the reference map by orthology, which does not show that the pathway is active here.
Only part of this genome's gene assignments is listed here.

## Reaction sequence 1 (genes listed for only part of it)
(1) D-Glucose 1-phosphate => dTDP-glucose. Reaction R02328.
(2) dTDP-glucose => dTDP-4-oxo-6-deoxy-D-glucose. dTDP-glucose <=> dTDP-4-oxo-6-deoxy-D-glucose + H2O (R06513, EC 4.2.1.46). Catalysed by dTDP-glucose 4,6-dehydratase: rfbB (AB3L03_04560).
(3) dTDP-4-oxo-6-deoxy-D-glucose <=> dTDP-4-dehydro-beta-L-rhamnose (R06514, EC 5.1.3.13). Catalysed by dTDP-4-dehydrorhamnose 3,5-epimerase: rfbC (AB3L03_04565).
(4) dTDP-4-dehydro-beta-L-rhamnose => dTDP-L-rhamnose. dTDP-L-rhamnose + NADP+ <=> dTDP-4-dehydro-beta-L-rhamnose + NADPH + H+ (R02777, EC 1.1.1.133). Catalysed by dTDP-4-dehydrorhamnose reductase: rfbD (AB3L03_04555).

## Further reactions
* D-Glucose => D-Glucose 6-phosphate. ATP + D-Glucose <=> ADP + D-Glucose 6-phosphate (R00299, EC 2.7.1.2). Catalysed by glucokinase: glk (AB3L03_37385).

The pathway described above: Streptomycin biosynthesis - Bradyrhizobium lupini
KEGG pathway blup00521
Class: Metabolism > Biosynthesis of other secondary metabolites

Streptomycin is an aminocyclitol-aminoglycoside antibiotic produced by Streptomyces griseus. Streptomycin consists of aminocyclitol (streptidine), 6-deoxyhexose (streptose), and N-methyl-L-glucosamine moieties, which are formed by independent biosynthetic pathways. All of the moieties are derived from D-glucose. The streptidine moiety is synthesized via myo-inositol, which is then oxidized at C-1 and transaminated to give scyllo-inosamine. After phosphorylation, the compound is transamidinated by arginine. The same procedure is repeated at the C-3 position. The streptose moiety is made from D-glucose via a dTDP-glucose pathway. The exact biosynthetic route for the N-methyl-L-glucosamine moiety is unknown, though the biosynthetic gene cluster have been proposed.

## Modules complete in this genome
* dTDP-L-Rha biosynthesis, Glc-1P => dTDP-L-Rha (M00793)
